Tetrahydrofolate biosynthesis in Ramlibacter henchirensis

Class: Cofactor biosynthesis. Proteins placed by automatic annotation (unreviewed entries).

Sub-pathway: 7,8-dihydrofolate from 2-amino-4-hydroxy-6-hydroxymethyl-7,8-dihydropteridine diphosphate and 4-aminobenzoate
Step 1 of 2: dihydropteroate synthase (EC 2.5.1.15). Genes: folP (EZ313_22525, A0A4Z0BLN4)
  (7,8-dihydropterin-6-yl)methyl diphosphate + 4-aminobenzoate = 7,8-dihydropteroate + diphosphate [RHEA:19949]
Step 2 of 2: tetrahydrofolate synthase (EC 6.3.2.17); dihydrofolate synthase (EC 6.3.2.12). Genes: folC (EZ313_04460, A0A4Z0C4P1)
  (6S)-5,6,7,8-tetrahydrofolyl-(gamma-L-Glu)(n) + L-glutamate + ATP = (6S)-5,6,7,8-tetrahydrofolyl-(gamma-L-Glu)(n+1) + ADP + phosphate + H(+) [RHEA:10580]
  7,8-dihydropteroate + L-glutamate + ATP = 7,8-dihydrofolate + ADP + phosphate + H(+) [RHEA:23584]
  (6R)-5,10-methylenetetrahydrofolyl-(gamma-L-Glu)(n) + L-glutamate + ATP = (6R)-5,10-methylenetetrahydrofolyl-(gamma-L-Glu)(n+1) + ADP + phosphate + H(+) [RHEA:51912]
  10-formyltetrahydrofolyl-(gamma-L-Glu)(n) + L-glutamate + ATP = 10-formyltetrahydrofolyl-(gamma-L-Glu)(n+1) + ADP + phosphate + H(+) [RHEA:51904]

Sub-pathway: 5,6,7,8-tetrahydrofolate from 7,8-dihydrofolate
Step 1 of 1: dihydrofolate reductase (EC 1.5.1.3). Genes: EZ313_03985 (A0A4Z0C4J4)
  (6S)-5,6,7,8-tetrahydrofolate + NADP(+) = 7,8-dihydrofolate + NADPH + H(+) [RHEA:15009]

Not placed at a step:
Other members. Genes: folK (EZ313_14050, A0A4Z0BWG4)
